# Biotin metabolism - Eucyclogobius newberryi (tidewater goby)
KEGG pathway eny00780
Organism: Eucyclogobius newberryi (tidewater goby) (Eukaryotes > Animals > Fishes > other Teleostei)
Genes are placed on KEGG's reference pathway by orthology. The organism may not use every step.
Class: Metabolism > Metabolism of cofactors and vitamins

Biotin (vitamin H or vitamin B7) is the essential cofactor of biotin-dependent carboxylases, such as pyruvate carboxylase and acetyl-CoA carboxylase. Mammals cannot synthesize biotin, while in bacteria, fungi, and plants it is synthesized from pimelate thioester through different pathways. In E. coli and many organisms, pimelate thioester is derived from malonyl-ACP. The pathway starts with the methylation to malonyl-ACP methyl ester, followed by the fatty acid chain elongation cycle to form pimeloyl-ACP methyl ester, which is then demethylated to form pimeloyl-ACP. Pimeloyl-ACP is converted to biotin through the final four steps in the biotin bicyclic ring assembly, which are conserved among biotin-producing organisms. In B. subtilis, biotin is derived from pimeloyl-ACP formed by oxidative cleavage of long-chain acyl-ACPs. Some bacteria synthesize biotin from pimeloyl-CoA derived from pimelate. Biotin is covalently attached to biotin-dependent carboxylase by biotin protein ligase, also known as holocarboxylase synthase in mammals, to form an active holocarboxylase. After degradation of the biotinylated carboxylase into biocytin, it is further degraded by biotinidase to release free biotin, which is recycled in holocarboxylase synthesis. Biotin is catabolized by beta-oxidation of the valeric acid side chain or oxidation of sulfur in the heterocyclic ring.

## Reactions
* Malonyl-[acp] methyl ester => 3-Ketoglutaryl-[acp] methyl ester. Malonyl-[acp] methyl ester + Malonyl-[acyl-carrier protein] <=> 3-Ketoglutaryl-[acp] methyl ester + CO2 + Acyl-carrier protein (R10115, EC 2.3.1.179). Catalysed by 3-oxoacyl-[acyl-carrier-protein] synthase II: oxsm (140361614).
* Glutaryl-[acp] methyl ester => 3-Ketopimeloyl-[acp] methyl ester. Glutaryl-[acp] methyl ester + Malonyl-[acyl-carrier protein] <=> 3-Ketopimeloyl-[acp] methyl ester + CO2 + Acyl-carrier protein (R10119, EC 2.3.1.179). Catalysed by 3-oxoacyl-[acyl-carrier-protein] synthase II: oxsm.
* Biotin => Biotinyl-5'-AMP. ATP + Biotin <=> Diphosphate + Biotinyl-5'-AMP (R01074, EC 6.3.4.10, 6.3.4.11, 6.3.4.15, 6.3.4.9). Catalysed by biotin---protein ligase: hlcs (140361242).
* Biotinyl-5'-AMP => Holo-[carboxylase]. Biotinyl-5'-AMP + Apo-[carboxylase] <=> AMP + Holo-[carboxylase] (R05145, EC 6.3.4.10, 6.3.4.11, 6.3.4.15, 6.3.4.9). Catalysed by biotin---protein ligase: hlcs.
* Biocytin => L-Lysine + Biotin. Biocytin + H2O <=> Biotin + L-Lysine (R01077, EC 3.5.1.12). Catalysed by biotinidase: btd (140361562).
